Cyanoamino acid metabolism - Haloferax mediterranei
KEGG pathway hme00460
Organism: Haloferax mediterranei (Prokaryotes > Archaea > Methanobacteriota > Haloferax)
Derived from the reference map by orthology, which does not show that the pathway is active here.
Class: Metabolism > Metabolism of other amino acids

[Reactions]
L-Asparagine => L-Aspartate. L-Asparagine + H2O <=> L-Aspartate + Ammonia (R00485, EC 3.5.1.1). Catalysed by L-asparaginase / beta-aspartyl-peptidase: HFX_2614.
Glycine <=> L-Serine. 5,10-Methylenetetrahydrofolate + Glycine + H2O <=> Tetrahydrofolate + L-Serine (R00945, EC 2.1.2.1). Catalysed by glycine hydroxymethyltransferase: glyA (HFX_2854).
